Styrene degradation - Sulfurifustis variabilis
KEGG pathway sva00643
Organism: Sulfurifustis variabilis (Prokaryotes > Bacteria > other Gammaproteobacteria > Sulfurifustis)
The steps and any description are KEGG's general ones. This genome's genes are matched to them by orthology.
Class: Metabolism > Xenobiotics biodegradation and metabolism

[Reactions]
* 3-Vinylcatechol => 2-Hydroxy-6-oxoocta-2,4,7-trienoate. 3-Vinylcatechol + Oxygen <=> 2-Hydroxy-6-oxoocta-2,4,7-trienoate (R05404, EC 1.13.11.2). Catalysed by catechol 2,3-dioxygenase: SVA_1031.
